3-deoxy-D-manno-octulosonate biosynthesis in Sulfurospirillum barnesii SES-3

Class: Carbohydrate biosynthesis. Proteins placed by automatic annotation (unreviewed entries).

Sub-pathway: 3-deoxy-D-manno-octulosonate from D-ribulose 5-phosphate
Step 2 of 3: 3-deoxy-8-phosphooctulonate synthase (EC 2.5.1.55). Genes: kdsA (Sulba_1836, I3XYU2)
  D-arabinose 5-phosphate + phosphoenolpyruvate + H2O = 3-deoxy-alpha-D-manno-2-octulosonate-8-phosphate + phosphate [RHEA:14053]
